Organism: Photobacterium halotolerans. Proteins placed by automatic annotation (unreviewed entries).

Sub-pathway: GDP-alpha-D-mannose from alpha-D-mannose 1-phosphate (GTP route)
Step 1 of 1: mannose-1-phosphate guanylyltransferase (EC 2.7.7.13). Genes: cpsB (KY46_01125, A0A0F5VH02)
  alpha-D-mannose 1-phosphate + GTP + H(+) = GDP-alpha-D-mannose + diphosphate [RHEA:15229]

Pathway: GDP-alpha-D-mannose biosynthesis (nucleotide-sugar biosynthesis) in Photobacterium halotolerans.
